A KEGG organism pathway
Organism: Candidatus Rhodoluna planktonica (Prokaryotes > Bacteria > Actinomycetota > Rhodoluna)
The steps and any description are KEGG's general ones. This genome's genes are matched to them by orthology.

Reaction sequence 1 (genes listed for only part of it):
1. CO2 + D-Ribulose 1,5-bisphosphate => 3-Phospho-D-glycerate. Reaction R00024. No gene is listed for this step.
2. 3-Phospho-D-glycerate => 3-Phospho-D-glyceroyl phosphate. ATP + 3-Phospho-D-glycerate <=> ADP + 3-Phospho-D-glyceroyl phosphate (R01512, EC 2.7.2.3). Catalysed by phosphoglycerate kinase: pgk (A4Z71_03745).
3. 3-Phospho-D-glyceroyl phosphate => D-Glyceraldehyde 3-phosphate. D-Glyceraldehyde 3-phosphate + Orthophosphate + NAD+ <=> 3-Phospho-D-glyceroyl phosphate + NADH + H+ (R01061, EC 1.2.1.12). Catalysed by glyceraldehyde 3-phosphate dehydrogenase (phosphorylating): A4Z71_03740.
4. D-Glyceraldehyde 3-phosphate <=> Glycerone phosphate (R01015, EC 5.3.1.1). Catalysed by triosephosphate isomerase (TIM): A4Z71_03750.
5. D-Glyceraldehyde 3-phosphate + Glycerone phosphate => D-Fructose 1,6-bisphosphate. D-Fructose 1,6-bisphosphate <=> Glycerone phosphate + D-Glyceraldehyde 3-phosphate (R01068, EC 4.1.2.13). Catalysed by fructose-bisphosphate aldolase, class II: A4Z71_00420, A4Z71_01985.
6. D-Fructose 1,6-bisphosphate => D-Fructose 6-phosphate. D-Fructose 1,6-bisphosphate + H2O <=> D-Fructose 6-phosphate + Orthophosphate (R00762, EC 3.1.3.11). Catalysed by fructose-1,6-bisphosphatase II: glpX (A4Z71_00305).
7. D-Fructose 6-phosphate + D-Glyceraldehyde 3-phosphate <=> D-Erythrose 4-phosphate + D-Xylulose 5-phosphate (R01067, EC 2.2.1.1). Catalysed by transketolase: A4Z71_03790.
8. D-Erythrose 4-phosphate + Glycerone phosphate => Sedoheptulose 1,7-bisphosphate. Sedoheptulose 1,7-bisphosphate <=> Glycerone phosphate + D-Erythrose 4-phosphate (R01829, EC 4.1.2.13). Catalysed by fructose-bisphosphate aldolase, class II: A4Z71_00420, A4Z71_01985.
9. From the product of step 7: D-Erythrose 4-phosphate + D-Fructose 6-phosphate => Sedoheptulose 7-phosphate + D-Glyceraldehyde 3-phosphate. Sedoheptulose 7-phosphate + D-Glyceraldehyde 3-phosphate <=> D-Erythrose 4-phosphate + D-Fructose 6-phosphate (R08575, EC 2.2.1.2). Catalysed by transaldolase: A4Z71_03785.
10. From the product of step 8: Sedoheptulose 1,7-bisphosphate => Sedoheptulose 7-phosphate. Reaction R01845. No gene is listed for this step.
11. Sedoheptulose 7-phosphate + D-Glyceraldehyde 3-phosphate <=> D-Ribose 5-phosphate + D-Xylulose 5-phosphate (R01641, EC 2.2.1.1). Catalysed by transketolase: A4Z71_03790.
12. D-Ribose 5-phosphate <=> D-Ribulose 5-phosphate (R01056, EC 5.3.1.6). Catalysed by ribose 5-phosphate isomerase B: A4Z71_02695.
13. From the product of step 11: D-Xylulose 5-phosphate => D-Ribulose 5-phosphate. D-Ribulose 5-phosphate <=> D-Xylulose 5-phosphate (R01529, EC 5.1.3.1). Catalysed by ribulose-phosphate 3-epimerase: A4Z71_03605.
14. D-Ribulose 5-phosphate => D-Ribulose 1,5-bisphosphate. Reaction R01523. No gene is listed for this step.

Name of this pathway: Carbon fixation in photosynthetic organisms - Candidatus Rhodoluna planktonica
KEGG pathway rpla00710
Class: Metabolism > Energy metabolism
